Organism: Saccharum spontaneum
Source: MapMan bin assignment (PLAZA 5.0)

Unwinding factor (7):
Sspon.04G0018470-3P, Sspon.04G0018470-3C, Sspon.04G0018470-2B, Sspon.04G0018470-1P, Sspon.04G0018470-5P, Sspon.04G0018470-4P, Sspon.04G0018470-4D

Unwinding factor (7):
Sspon.05G0008790-3D, Sspon.05G0008790-2C, Sspon.04G0009190-1A, Sspon.05G0008790-1A, Sspon.04G0009190-3D, Sspon.04G0009190-2B, Sspon.01G0038170-1B

EIF4F unwinding complex (5):
Sspon.02G0005500-1A Sspon.03G0038330-1C Sspon.03G0038330-1P Sspon.03G0038330-2D Sspon.03G0038330-2P

EIF-iso4F unwinding complex (11):
Sspon.05G0007780-2C, Sspon.01G0026470-4D, Sspon.05G0006180-1A, Sspon.01G0026470-1P, Sspon.05G0007780-3D, Sspon.05G0007780-1A, Sspon.01G0026470-3C, Sspon.05G0007780-1P, Sspon.01G0026470-1A, Sspon.01G0026470-2B, Sspon.05G0006180-2B

Poly-A-tail binding factor (13):
Sspon.01G0052080-1C Sspon.01G0052080-1P Sspon.02G0039620-1B Sspon.02G0039620-1P Sspon.02G0039620-2C Sspon.05G0007530-1A Sspon.05G0007530-1P Sspon.05G0007530-2B Sspon.05G0007530-2P Sspon.05G0007530-3C Sspon.05G0007530-4D Sspon.08G0006830-2B Sspon.08G0006830-3C

RNA-cap-binding factor (3):
Sspon.01G0006900-1A, Sspon.01G0006900-2B, Sspon.01G0006900-3C

MapMan bin: Protein biosynthesis > translation initiation > mRNA loading
Identifier: 17.4.2
Parent bin: Protein biosynthesis > translation initiation
Child terms with annotated genes: Protein biosynthesis > translation initiation > mRNA loading > mRNA unwinding factor (eIF4A) (7); Protein biosynthesis > translation initiation > mRNA loading > mRNA unwinding factor (eIF4B) (7); Protein biosynthesis > translation initiation > mRNA loading > eIF4F mRNA unwinding complex (5); Protein biosynthesis > translation initiation > mRNA loading > eIF-iso4F unwinding complex (11); Protein biosynthesis > translation initiation > mRNA loading > mRNA poly-A-tail binding factor (PABP) (13); Protein biosynthesis > translation initiation > mRNA loading > RNA-cap-binding factor (4EHP) (3)
